Glutathione metabolism in Thiothrix caldifontis

Class: Sulfur metabolism. Proteins placed by automatic annotation (unreviewed entries).

Member: gamma-glutamyltransferase (EC 2.3.2.2); glutathione gamma-glutamate hydrolase (EC 3.4.19.13). Genes: SAMN05660964_03541 (A0A1H4GKB5)
  an N-terminal (5-L-glutamyl)-[peptide] + an alpha-amino acid = 5-L-glutamyl amino acid + an N-terminal L-alpha-aminoacyl-[peptide] [RHEA:23904]
  glutathione + H2O = L-cysteinylglycine + L-glutamate [RHEA:28807]
  an S-substituted glutathione + H2O = an S-substituted L-cysteinylglycine + L-glutamate [RHEA:59468]
